Carbohydrate-active enzymes of one genome, by CAZy family (locus or protein name [GenBank protein]).
Glycoside Hydrolases (GH) in 38 proteins; GlycosylTransferases (GT) in 28 proteins; Carbohydrate Esterases (CE) in 2 proteins; Carbohydrate-Binding Modules (CBM) in 12 proteins

GH2 (5): QEV54_01265 [WZJ72541.1]; QEV54_01310 [WZJ72550.1]; QEV54_00975 [WZJ72487.1]; QEV54_09775 (UidA) [WZJ72251.1]; QEV54_01360 [WZJ72560.1]
GH3 (1): QEV54_09765 [WZJ72249.1]
GH4 (1): QEV54_02455 [WZJ72763.1]
GH13 (9): QEV54_05000 [WZJ71358.1]; QEV54_05200 [WZJ71398.1]; QEV54_08605 (TreY) [WZJ72026.1]; QEV54_00315 [WZJ72360.1]; QEV54_01110 [WZJ72512.1]; QEV54_02280 [WZJ72733.1]; QEV54_00270 [WZJ72352.1]; QEV54_00275 (TreS) [WZJ72353.1]; QEV54_05020 [WZJ71362.1]
GH20+CBM32 (1): QEV54_01270 [WZJ72542.1]
GH29 (1): QEV54_03570 [WZJ72976.1]
GH31 (2): QEV54_05195 [WZJ71397.1]; QEV54_01450 (YicI) [WZJ72577.1]
GH31+CBM20 (1): QEV54_05165 [WZJ71391.1]
GH31+CBM35 (1): QEV54_05170 [WZJ71392.1]
GH33 (1): QEV54_06365 [WZJ71622.1]
GH33+GH123+CBM32 (1): QEV54_03760 [WZJ73014.1]
GH36 (1): QEV54_02555 [WZJ72781.1]
GH63 (1): QEV54_01335 [WZJ72555.1]
GH77 (1): QEV54_09870 (MalQ) [WZJ72267.1]
GH112 (1): QEV54_03515 (GnpA) [WZJ72965.1]
GH123 (1): QEV54_04130 [WZJ73085.1]
GH136 (1): QEV54_05315 [WZJ71421.1]
GT2 (10): QEV54_05360 [WZJ71429.1]; QEV54_09935 [WZJ72277.1]; QEV54_09965 [WZJ72283.1]; QEV54_09925 [WZJ72275.1]; QEV54_08215 [WZJ71958.1]; QEV54_05465 [WZJ71449.1]; QEV54_05380 [WZJ71433.1]; QEV54_09950 [WZJ72280.1]; QEV54_02400 [WZJ72754.1]; QEV54_05365 [WZJ71430.1]
GT4 (8): QEV54_05410 [WZJ71438.1]; QEV54_07825 (GlgA) [WZJ71892.1]; QEV54_08520 [WZJ72016.1]; QEV54_05435 [WZJ71443.1]; QEV54_05475 [WZJ71451.1]; QEV54_09980 [WZJ72286.1]; QEV54_06905 [WZJ71719.1]; QEV54_05420 [WZJ71440.1]
GT28 (1): QEV54_09180 (MurG) [WZJ72135.1]
GT35 (1): QEV54_00240 [WZJ72346.1]
GT39 (1): QEV54_04670 [WZJ73186.1]
GT51 (2): QEV54_02265 [WZJ72731.1]; QEV54_03070 [WZJ72877.1]
GT119 (2): QEV54_02880 [WZJ72844.1]; QEV54_09185 [WZJ72136.1]
GTnc (3): QEV54_05515 [WZJ71458.1]; QEV54_05405 [WZJ71437.1]; QEV54_05460 [WZJ71448.1]
CE9 (1): QEV54_00550 [WZJ72404.1]
CE14 (1): QEV54_04880 (McA) [WZJ73226.1]
CBM32+GH101+CBM32 (1): QEV54_00190 [WZJ72336.1]
CBM32+GH16 (1): QEV54_02535 [WZJ72777.1]
CBM48+GH13 (4): QEV54_08600 (GlgX) [WZJ72025.1]; QEV54_00230 (GlgX) [WZJ72344.1]; QEV54_08610 (TreZ) [WZJ72027.1]; QEV54_00285 (GlgB) [WZJ72355.1]
CBM50 (1): QEV54_00675 [WZJ72429.1]
CBM50+CBM50+CBM50+GH23 (1): QEV54_08745 [WZJ72053.1]

Together, these records describe Trueperella pyogenes 19KM1528.